Malonyl-CoA biosynthesis in Acetoanaerobium sticklandii DSM 519

Class: Lipid metabolism. Proteins placed by automatic annotation (unreviewed entries).

Sub-pathway: malonyl-CoA from acetyl-CoA
Step 1 of 1: biotin carboxylase (EC 6.3.4.14). Genes: accC (CLOST_0890, E3PX50)
  N(6)-biotinyl-L-lysyl-[protein] + hydrogencarbonate + ATP = N(6)-carboxybiotinyl-L-lysyl-[protein] + ADP + phosphate + H(+) [RHEA:13501]
Step 1 of 1: acetyl-CoA carboxytransferase (EC 2.1.3.15). Genes: accD (CLOST_0891, E3PX51), accA (CLOST_0892, E3PX52)
  N(6)-carboxybiotinyl-L-lysyl-[protein] + acetyl-CoA = N(6)-biotinyl-L-lysyl-[protein] + malonyl-CoA [RHEA:54728]
